Organism: Setaria viridis
Source: PlantRegMap
Method: promoter motif matches that lie in conserved elements or pass the FunTFBS conservation filter

Targets with a functional binding site (FunTFBS) (42):
Sevir.1G123400, Sevir.4G131400, Sevir.3G282200, Sevir.9G187400, Sevir.1G374900, Sevir.3G287500, Sevir.2G001300, Sevir.9G116300, Sevir.3G287400, Sevir.5G149400, Sevir.5G023100, Sevir.9G573800, Sevir.7G331100, Sevir.2G419500, Sevir.5G130400, Sevir.3G222800, Sevir.3G334300, Sevir.5G330800, Sevir.4G000700, Sevir.4G197300, Sevir.5G015600, Sevir.8G090000, Sevir.7G299000, Sevir.9G025300, Sevir.6G153700,
Sevir.4G102600, Sevir.2G420600, Sevir.8G066700, Sevir.9G292900, Sevir.3G144200, Sevir.8G012800, Sevir.4G197400, Sevir.3G246500, Sevir.2G416900, Sevir.7G061100, Sevir.9G113900, Sevir.3G175800, Sevir.2G042700, Sevir.5G112600, Sevir.3G144100, Sevir.6G251600, Sevir.2G134200

Targets with a motif in a conserved element (60):
Sevir.1G026400, Sevir.1G202900, Sevir.1G207800, Sevir.1G226100, Sevir.1G253900, Sevir.1G278000, Sevir.1G342400, Sevir.2G130400, Sevir.2G250200, Sevir.2G309500, Sevir.2G346400, Sevir.2G447400, Sevir.3G062400, Sevir.3G065300, Sevir.3G111500, Sevir.3G141500, Sevir.3G190500, Sevir.3G273000, Sevir.3G294100, Sevir.3G304700, Sevir.3G330800, Sevir.3G393700, Sevir.3G426600, Sevir.4G263500, Sevir.5G001000,
Sevir.5G042100, Sevir.5G101200, Sevir.5G125500, Sevir.5G144200, Sevir.5G192500, Sevir.5G209700, Sevir.5G277200, Sevir.5G321000, Sevir.5G383000, Sevir.5G385800, Sevir.5G418000, Sevir.6G034800, Sevir.6G141500, Sevir.7G074100, Sevir.7G126500, Sevir.7G128200, Sevir.7G195400, Sevir.7G201800, Sevir.7G252200, Sevir.7G308900, Sevir.8G040300, Sevir.8G163500, Sevir.8G164300, Sevir.9G053200, Sevir.9G102200,
Sevir.9G239500, Sevir.9G242100, Sevir.9G260700, Sevir.9G289900, Sevir.9G298300, Sevir.9G456700, Sevir.9G467100, Sevir.9G475000, Sevir.9G536500, Sevir.9G582600

Regulon: Sevir.7G048200 targets
